Terpenoid backbone biosynthesis in Prevotella albensis DSM 11370
Subsystem of AGORA2 Prevotella albensis DSM 11370, a genome-scale metabolic model of Prevotella albensis DSM 11370, version 2.01. It holds 12 reactions and 8 genes.
Reactions are grouped by the subsystem they have in other AGORA2 strains.

- Glyceraldehyde 3-phosphate + H+ + Pyruvate -> CO2 + 1-deoxy-D-xylulose 5-phosphate in the cytoplasm. 1-deoxy-D-xylulose 5-phosphate synthase (EC 4.1.3.37), encoded by g.207235.CDS.586. MetaNetX MNXR55306.
- 1-deoxy-D-xylulose 5-phosphate + H+ + NADPH <-> 2-C-methyl-D-erythritol 4-phosphate + NADP+ in the cytoplasm. 1-deoxy-D-xylulose reductoisomerase, reversible (EC 1.1.1.267), encoded by g.207235.CDS.613. MetaNetX MNXR1818.
- 2-C-methyl-D-erythritol 4-phosphate + CTP + H+ -> 4-(cytidine 5-diphospho)-2-C-methyl-D-erythritol + Diphosphate in the cytoplasm. 2-C-methyl-D-erythritol 4-phosphate cytidylyltransferase (EC 2.7.7.60), encoded by g.207235.CDS.2097 or g.207235.CDS.623. MetaNetX MNXR69431.
- 4-(cytidine 5-diphospho)-2-C-methyl-D-erythritol + ATP -> 2-phospho-4-(cytidine 5-diphospho)-2-C-methyl-D-erythritol + ADP + H+ in the cytoplasm. 4-(cytidine 5-diphospho)-2-C-methyl-D-erythritol kinase (EC 2.7.1.148), encoded by g.207235.CDS.1447. MetaNetX MNXR1102.
- 2-phospho-4-(cytidine 5-diphospho)-2-C-methyl-D-erythritol -> 2-C-methyl-D-erythritol 2,4-cyclodiphosphate + CMP in the cytoplasm. 2-C-methyl-D-erythritol 2,4-cyclodiphosphate synthase (EC 4.6.1.12), encoded by g.207235.CDS.141. MetaNetX MNXR3474.
- 2-C-methyl-D-erythritol 2,4-cyclodiphosphate + NADH -> 1-hydroxy-2-methyl-2-(E)-butenyl 4-diphosphate + H2O + NAD+ in the cytoplasm. 2C-methyl-D-erythritol 2,4 cyclodiphosphate dehydratase (EC 1.17.7.1), encoded by g.207235.CDS.481. MetaNetX MNXR55700.
- 1-hydroxy-2-methyl-2-(E)-butenyl 4-diphosphate + H+ + NADH -> Dimethylallyl diphosphate + H2O + NAD+ in the cytoplasm. 1-hydroxy-2-methyl-2-(E)-butenyl 4-diphosphate reductase (dmpp) (EC 1.17.1.2), encoded by g.207235.CDS.1420. MetaNetX MNXR68731.
- 1-hydroxy-2-methyl-2-(E)-butenyl 4-diphosphate + H+ + NADPH <-> Dimethylallyl diphosphate + H2O + NADP+ in the cytoplasm. 4-hydroxy-3-methylbut-2-enyl diphosphate reductase (NADP), reversible (EC 1.17.1.2), encoded by g.207235.CDS.1420. MetaNetX MNXR71767.
- 1-hydroxy-2-methyl-2-(E)-butenyl 4-diphosphate + H+ + NADH -> H2O + Isopentenyl diphosphate + NAD+ in the cytoplasm. 1-hydroxy-2-methyl-2-(E)-butenyl 4-diphosphate reductase (ipdp) (EC 1.17.1.2), encoded by g.207235.CDS.1420. MetaNetX MNXR55660.
- all-trans-Heptaprenyl diphosphate + Isopentenyl diphosphate -> all-trans-Octaprenyl diphosphate + Diphosphate in the cytoplasm. all-trans-Heptaprenyltransferase (EC 2.5.1.90), no gene assigned. MetaNetX MNXR74518.
- Farnesyl diphosphate + 4 Isopentenyl diphosphate -> all-trans-Heptaprenyl diphosphate + 4 Diphosphate in the cytoplasm. prenyl transferase (EC 2.5.1.30), no gene assigned.
- 1-hydroxy-2-methyl-2-(E)-butenyl 4-diphosphate + H+ + NADPH -> H2O + Isopentenyl diphosphate + NADP+ in the cytoplasm. isopentenyl-diphosphateNAD(P)+ oxidoreductase (EC 1.17.1.2), encoded by g.207235.CDS.1420. MetaNetX MNXR57060.